# Protein biosynthesis > ribosome biogenesis > large ribosomal subunit (LSU) > LSU proteome > component RPL11

Organism: Trifolium pratense
Source: MapMan bin assignment (PLAZA 5.0)

Genes assigned to this bin (2):
- TPR.G12255
- TPR.G30265

Identifier: 17.1.2.1.11
Parent bin: Protein biosynthesis > ribosome biogenesis > large ribosomal subunit (LSU) > LSU proteome
